AGORA2 Moraxella catarrhalis BC1: Butanoate metabolism
Organism: Moraxella catarrhalis BC1
4 reactions and 4 genes.
Reactions are grouped by the subsystem they have in other AGORA2 strains.

1. (S)-3-Hydroxybutanoyl-coa[c] 3-epimerase (3HBCOAE), EC 5.1.2.3
   (S)-3-hydroxybutanoyl-CoA(4-) <=> (R)-3-hydroxybutanoyl-CoA(4-)  (cytoplasm)
   Genes: E9Q_RS02760 or E9Q_RS02760

2. acyl-CoA dehydrogenase (butanoyl-CoA) (ACOAD1), EC 1.3.8.1
   crotonoyl-CoA(4-) + H+ + NADH <=> Butanoyl-CoA + NAD+  (cytoplasm)
   Genes: E9Q_RS02965

3. (S,S)-Butane-2,3-diol:NAD+ oxidoreductase (SBTDOX), EC 1.1.1.76
   (S,S)-2,3-Butanediol + NAD+ <=> (S)-Acetoin + H+ + NADH  (cytoplasm)
   Genes: E9Q_RS06855

4. succinate-semialdehyde dehydrogenase (NADP), reversible (SSALyr), EC 1.2.1.16
   H2O + NADP+ + Succinic semialdehyde <=> 2 H+ + NADPH + Succinate  (cytoplasm)
   Genes: E9Q_RS09105

Genes: E9Q_RS02760, E9Q_RS02965, E9Q_RS06855, E9Q_RS09105